Cornified envelope formation - Mangifera indica (mango)
KEGG pathway minc04382
Organism: Mangifera indica (mango) (Eukaryotes > Plants > Eudicots > Sumac family)
The steps and any description are KEGG's general ones. This genome's genes are matched to them by orthology.
Class: Organismal Systems > Development and regeneration

## Genes
* 123197057: long chain base biosynthesis protein 2a-like [K00654; EC 2.3.1.50]
* 123199466: long chain base biosynthesis protein 1-like isoform X1 [K00654; EC 2.3.1.50]
* 123223362: long chain base biosynthesis protein 2a [K00654; EC 2.3.1.50]
* 123229001: long chain base biosynthesis protein 1-like isoform X1 [K00654; EC 2.3.1.50]
* 123196675: serine/threonine-protein phosphatase 2A 65 kDa regulatory subunit A beta isoform-like [K03456]
* 123204085: serine/threonine-protein phosphatase 2A 65 kDa regulatory subunit A beta isoform-like [K03456]
* 123213830: serine/threonine-protein phosphatase 2A 65 kDa regulatory subunit A beta isoform-like [K03456]
* 123216973: serine/threonine-protein phosphatase 2A 65 kDa regulatory subunit A beta isoform [K03456]
* 123195055: serine/threonine protein phosphatase 2A 55 kDa regulatory subunit B beta isoform-like isoform X1 [K04354]
* 123200323: serine/threonine protein phosphatase 2A 55 kDa regulatory subunit B beta isoform-like isoform X1 [K04354]
* 123205823: serine/threonine protein phosphatase 2A 55 kDa regulatory subunit B beta isoform-like isoform X1 [K04354]
* 123211668: serine/threonine protein phosphatase 2A 55 kDa regulatory subunit B beta isoform-like isoform X1 [K04354]
* 123211743: serine/threonine protein phosphatase 2A 55 kDa regulatory subunit B beta isoform-like isoform X1 [K04354]
* 123218074: serine/threonine protein phosphatase 2A 55 kDa regulatory subunit B beta isoform isoform X1 [K04354]
* 123204781: serine/threonine-protein phosphatase PP2A catalytic subunit-like [K04382; EC 3.1.3.16]
* 123207399: serine/threonine-protein phosphatase PP2A-2 catalytic subunit [K04382; EC 3.1.3.16]
* 123207488: serine/threonine-protein phosphatase PP2A-2 catalytic subunit [K04382; EC 3.1.3.16]
* 123209181: serine/threonine-protein phosphatase PP2A-2 catalytic subunit-like [K04382; EC 3.1.3.16]
* 123212012: serine/threonine-protein phosphatase PP2A-2 catalytic subunit-like [K04382; EC 3.1.3.16]
* 123213990: serine/threonine-protein phosphatase PP2A catalytic subunit [K04382; EC 3.1.3.16]
* 123217504: serine/threonine-protein phosphatase PP2A-2 catalytic subunit [K04382; EC 3.1.3.16]
* 123225813: serine/threonine-protein phosphatase PP2A-2 catalytic subunit isoform X1 [K04382; EC 3.1.3.16]
* 123227190: serine/threonine-protein phosphatase PP2A-4 catalytic subunit isoform X1 [K04382; EC 3.1.3.16]
* 123221631: 3-dehydrosphinganine reductase TSC10A [K04708; EC 1.1.1.102]
* 123209155: serine/threonine protein phosphatase 2A regulatory subunit B''beta-like [K11583]
* 123211753: probable serine/threonine protein phosphatase 2A regulatory subunit B''delta isoform X1 [K11583]
* 123216228: serine/threonine protein phosphatase 2A regulatory subunit B''alpha-like [K11583]
* 123221186: serine/threonine protein phosphatase 2A regulatory subunit B''beta-like [K11583]
* 123221923: probable serine/threonine-protein phosphatase 2A regulatory subunit B'' subunit TON2 [K11583]
* 123194568: serine/threonine protein phosphatase 2A 57 kDa regulatory subunit B' kappa isoform-like [K11584]
* 123194829: serine/threonine protein phosphatase 2A 57 kDa regulatory subunit B' kappa isoform-like [K11584]
* 123196133: serine/threonine protein phosphatase 2A 59 kDa regulatory subunit B' gamma isoform-like isoform X1 [K11584]
* 123196442: serine/threonine protein phosphatase 2A 57 kDa regulatory subunit B' theta isoform-like [K11584]
* 123199931: serine/threonine protein phosphatase 2A 57 kDa regulatory subunit B' kappa isoform-like [K11584]
* 123200796: serine/threonine protein phosphatase 2A 57 kDa regulatory subunit B' kappa isoform-like [K11584]
* 123202109: serine/threonine protein phosphatase 2A 57 kDa regulatory subunit B' beta isoform-like isoform X1 [K11584]
* 123210754: serine/threonine protein phosphatase 2A 57 kDa regulatory subunit B' beta isoform-like [K11584]
* 123212077: serine/threonine protein phosphatase 2A 57 kDa regulatory subunit B' beta isoform-like [K11584]
* 123213764: serine/threonine protein phosphatase 2A 57 kDa regulatory subunit B' theta isoform-like [K11584]
* 123214641: serine/threonine protein phosphatase 2A 57 kDa regulatory subunit B' theta isoform-like isoform X1 [K11584]
* 123216860: serine/threonine protein phosphatase 2A 57 kDa regulatory subunit B' theta isoform-like isoform X1 [K11584]
* 123223622: serine/threonine protein phosphatase 2A 57 kDa regulatory subunit B' theta isoform-like [K11584]
* 123223793: serine/threonine protein phosphatase 2A 59 kDa regulatory subunit B' gamma isoform-like [K11584]
* 123227084: serine/threonine protein phosphatase 2A 57 kDa regulatory subunit B' beta isoform-like isoform X1 [K11584]
* 123228288: serine/threonine protein phosphatase 2A 57 kDa regulatory subunit B' alpha isoform-like [K11584]
* 123193279: non-lysosomal glucosylceramidase-like isoform X1 [K17108; EC 3.2.1.45]
* 123207146: non-lysosomal glucosylceramidase-like isoform X1 [K17108; EC 3.2.1.45]
* 123211567: non-lysosomal glucosylceramidase-like [K17108; EC 3.2.1.45]
* 123214751: non-lysosomal glucosylceramidase-like [K17108; EC 3.2.1.45]
* 123220709: LOW QUALITY PROTEIN: non-lysosomal glucosylceramidase [K17108; EC 3.2.1.45]
* 123228913: non-lysosomal glucosylceramidase-like isoform X1 [K17108; EC 3.2.1.45]
